Phosphotransferase system (PTS) - Thauera chlorobenzoica
KEGG pathway tcl02060
Organism: Thauera chlorobenzoica (Prokaryotes > Bacteria > Betaproteobacteria > Thauera)
Projected from a reference pathway through KEGG orthologs, so not all of it need apply to this organism.
Class: Environmental Information Processing > Membrane transport

Interactions and regulation (reference wiring, genes placed by orthology):
  Key: -> activation, -| inhibition, => induced expression, =| repressed expression, --- binding, -+- dissociation, ..> indirect effect, -/- lost interaction, ... state change.
  Tchl_0348 [ptsI] -> Tchl_0349 [ptsH] (phosphorylation)
  Tchl_0349 [ptsH] -> Tchl_0350 [manXa] (phosphorylation)
  Tchl_0350 [manXa] is linked to D-Mannose 6-phosphate (relation type not given)
  D-Mannose is linked to Tchl_0350 [manXa] (relation type not given)
  Nitrogen is linked to Tchl_1529 [ptsN] (relation type not given)

Genes:
  Tchl_0348: phosphoenolpyruvate-protein kinase of PTS system [K08483; EC 2.7.3.9]
  Tchl_0349: Phosphocarrier protein PtsH [K02784]
  Tchl_0350: PTS system, mannose-specific IIA component [K02793; EC 2.7.1.191]
  Tchl_1529: PTS system nitrogen-specific IIA component, PtsN [K02806; EC 2.7.1.-]
